# Protein homeostasis > ubiquitin-proteasome system > 26S proteasome > 20S core particle > beta-type components

Organism: Cardamine hirsuta
Source: MapMan bin assignment (PLAZA 5.0)

Protein homeostasis > ubiquitin-proteasome system > 26S proteasome > 20S core particle > beta-type components > component beta type-1 (1):
CARHR239170

Protein homeostasis > ubiquitin-proteasome system > 26S proteasome > 20S core particle > beta-type components > component beta type-2 (2):
- CARHR148800
- CARHR261400

Protein homeostasis > ubiquitin-proteasome system > 26S proteasome > 20S core particle > beta-type components > component beta type-3 (2):
- CARHR022080
- CARHR070960

Protein homeostasis > ubiquitin-proteasome system > 26S proteasome > 20S core particle > beta-type components > component beta type-4 (2):
- CARHR098490
- CARHR221350

Protein homeostasis > ubiquitin-proteasome system > 26S proteasome > 20S core particle > beta-type components > component beta type-5 (2):
CARHR147350, CARHR013390

Protein homeostasis > ubiquitin-proteasome system > 26S proteasome > 20S core particle > beta-type components > component beta type-6 (1):
CARHR171210

Protein homeostasis > ubiquitin-proteasome system > 26S proteasome > 20S core particle > beta-type components > component beta type-7 (2):
CARHR009220 CARHR055140

Identifier: 19.2.5.1.2
Parent bin: Protein homeostasis > ubiquitin-proteasome system > 26S proteasome > 20S core particle
Child terms with annotated genes: Protein homeostasis > ubiquitin-proteasome system > 26S proteasome > 20S core particle > beta-type components > component beta type-1 (1); Protein homeostasis > ubiquitin-proteasome system > 26S proteasome > 20S core particle > beta-type components > component beta type-2 (2); Protein homeostasis > ubiquitin-proteasome system > 26S proteasome > 20S core particle > beta-type components > component beta type-3 (2); Protein homeostasis > ubiquitin-proteasome system > 26S proteasome > 20S core particle > beta-type components > component beta type-4 (2); Protein homeostasis > ubiquitin-proteasome system > 26S proteasome > 20S core particle > beta-type components > component beta type-5 (2); Protein homeostasis > ubiquitin-proteasome system > 26S proteasome > 20S core particle > beta-type components > component beta type-6 (1); Protein homeostasis > ubiquitin-proteasome system > 26S proteasome > 20S core particle > beta-type components > component beta type-7 (2)
